Lipid-A-precursor biosynthesis

Organism: Theobroma cacao
Source: Plant Reactome R-TCA-1119323

Inferred computationally, by protein orthology, from the curated rice pathway; names of forms and residue numbers follow that pathway's proteins.

Parent pathway: Fatty acid and lipid metabolism

Steps:

(1) Lipid-A-disaccharide synthase
Equation: 2,3-bis(3-hydroxymyristoyl)-beta-D-glucosaminyl 1-phosphate + UDP-2,3-bis(3-hydroxymyristoyl)glucosamine => lipid A disaccharide + UDP
Compartment: cytosol
Enzyme or catalyst: TCM_002215, lipid-A-disaccharide synthase activity (EC 2.4.1.182)
Where:
  2,3-bis(3-hydroxymyristoyl)-beta-D-glucosaminyl 1-phosphate = lipid X
  UDP-2,3-bis(3-hydroxymyristoyl)glucosamine = UDP-2,3-bis(3-hydroxytetradecanoyl)-D-glucosamine
  lipid A disaccharide = 2,3,2',3'-tetrakis(3-hydroxytetradecanoyl)-alpha-D-glucosaminyl-1,6-beta-D-glucosamine 1-phosphate

Genes (1): TCM_002215